One subsystem of Gut microbiome atlas model msp_0783, a genome-scale metabolic model of unclassified Clostridiales 4 (metagenomic species pangenome msp_0783): 6 reactions.
The model file names no subsystems; reactions are grouped by the subsystem or pathway that their identifiers have in BiGG, VMH, KEGG or MetaCyc, so a group may be only a fragment of its pathway.

1. 4-Hydroxy-2-oxoglutarate glyoxylate-lyase, EC 4.1.3.16, 4.1.1.3, 4.1.2.14
   4-Hydroxy-2-oxoglutarate -> Pyruvate + Glyoxalate  (cytosol)

2. 2-Phosphoglycolate phosphohydrolase, EC 3.1.3.18
   H2O + 2-Phosphoglycolate -> Phosphate + H+ + Glycolate  (cytosol)

3. (S)-2-Hydroxy-acid:oxygen 2-oxidoreductase, EC 1.1.3.15
   O2 + Glycolate -> H2O2 + Glyoxalate  (cytosol)

4. Glycol:NAD+ oxidoreductase, EC 1.1.1.77
   NAD + 1,2-Ethanediol <-> NADH + H+ + Glycolaldehyde  (cytosol)

5. glycolaldehyde:NAD+ oxidoreductase, EC 1.2.1.21
   H2O + NAD + Glycolaldehyde -> NADH + 2 H+ + Glycolate  (cytosol)

6. (R)-3-Hydroxybutanoyl-CoA:NADP+ oxidoreductase, EC 1.1.1.36
   NADPH + H+ + Acetoacetyl-CoA -> NADP + (R)-3-Hydroxybutanoyl-CoA  (cytosol)

Subsystem: Glyoxylate and dicarboxylate metabolism